One subsystem of AGORA2 Clostridium citroniae WAL 17108, a genome-scale metabolic model of Clostridium citroniae WAL 17108, version 2.01: 17 reactions and 32 genes.

1. D-Fructose 1-Phosphate D-Glyceraldehyde-3-Phosphate-Lyase, EC 4.1.2.13
   D-Fructose 1-phosphate <-> Dihydroxyacetone phosphate + D-Glyceraldehyde  (cytosol)
   Genes: g.27477.CDS.4354 or g.27477.CDS.145 or g.27477.CDS.6154 or g.27477.CDS.2895 or g.27477.CDS.3741 or g.27477.CDS.1397 or g.27477.CDS.661 or g.27477.CDS.1907

2. Rhamnulose-1-phosphate aldolase, EC 4.1.2.19
   L-Rhamnulose 1-phosphate <-> Dihydroxyacetone phosphate + (S)-lactaldehyde  (cytosol)
   Genes: g.27477.CDS.1127

3. Triokinase, EC 2.7.1.28
   ATP + D-Glyceraldehyde -> ADP + Glyceraldehyde 3-phosphate + H+  (cytosol)
   Genes: g.27477.CDS.3030

4. L-fucose isomerase, EC 5.3.1.25
   L-fucose <-> L-fuculose  (cytosol)
   Genes: g.27477.CDS.2032

5. Fucokinase, EC 2.7.1.52
   ATP + L-fucose -> ADP + L-Fucose 1-phosphate + H+  (cytosol)
   Genes: g.27477.CDS.4740

6. Hexokinase (D-Mannose:ATP), EC 2.7.1.1, 2.7.1.7
   ATP + D-Mannose -> ADP + H+ + D-Mannose 6-phosphate  (cytosol)

7. Mannose-6-Phosphate Isomerase, EC 5.3.1.8
   D-Mannose 6-phosphate <-> D-Fructose 6-phosphate  (cytosol)
   Genes: g.27477.CDS.5430 or g.27477.CDS.1355 or g.27477.CDS.5058 or g.27477.CDS.3970

8. Phosphomannomutase, EC 5.4.2.8
   D-Mannose 1-phosphate <-> D-Mannose 6-phosphate  (cytosol)
   Genes: g.27477.CDS.5573

9. Mannose-1-Phosphate Guanylyltransferase (GDP), EC 2.7.7.22
   GDP + H+ + D-Mannose 1-phosphate -> GDP-alpha-D-mannose(2-) + phosphate  (cytosol)
   Genes: g.27477.CDS.5036 or g.27477.CDS.5036

10. GDP-D-Mannose Dehydratase, EC 4.2.1.47
   GDP-alpha-D-mannose(2-) -> GDP-4-dehydro-6-deoxy-alpha-D-mannose(2-) + H2O  (cytosol)
   Genes: g.27477.CDS.5823

11. GDP-L-Fucose Synthase, EC 1.1.1.271
   GDP-4-dehydro-6-deoxy-alpha-D-mannose(2-) + H+ + NADPH -> GDP-L-fucose(2-) + NADP+  (cytosol)
   Genes: g.27477.CDS.5028

12. Alpha-galactosidase (EC 3.2.1.22)
   H2O + mannotriose (beta-1,4) <-> D-Galactose + Melibiose  (cytosol)
   Genes: g.27477.CDS.3825 or g.27477.CDS.843 or g.27477.CDS.4168 or g.27477.CDS.6200 or g.27477.CDS.930 or g.27477.CDS.4630 or g.27477.CDS.2353

13. L-rhamnose isomerase, EC 5.3.1.14
   L-Rhamnose <-> L-Rhamnulose  (cytosol)
   Genes: g.27477.CDS.1582 or g.27477.CDS.1582

14. rhamnulokinase, EC 2.7.1.5
   ATP + L-Rhamnulose -> ADP + H+ + L-Rhamnulose 1-phosphate  (cytosol)
   Genes: g.27477.CDS.1918

15. D-Sorbitol Dehydrogenase (D-Fructose Producing), EC 1.1.1.14, 1.1.1.15
   NAD+ + D-glucitol -> D-Fructose + H+ + NADH  (cytosol)
   Genes: g.27477.CDS.347 or g.27477.CDS.3100

16. Hexokinase (D-Fructose:ATP), EC 2.7.1.1, 2.7.1.4
   ATP + D-Fructose -> ADP + D-Fructose 6-phosphate + H+  (cytosol)

17. xylose isomerase, EC 5.3.1.5
   D-glucose <-> D-Fructose  (cytosol)
   Genes: g.27477.CDS.6208

Genes: g.27477.CDS.4354, g.27477.CDS.145, g.27477.CDS.6154, g.27477.CDS.2895, g.27477.CDS.3741, g.27477.CDS.1397, g.27477.CDS.661, g.27477.CDS.1907, g.27477.CDS.2032, g.27477.CDS.4740, g.27477.CDS.5028, g.27477.CDS.5823, g.27477.CDS.5036, g.27477.CDS.5430, g.27477.CDS.1355, g.27477.CDS.5058, g.27477.CDS.3970, g.27477.CDS.3825, g.27477.CDS.843, g.27477.CDS.4168, g.27477.CDS.6200, g.27477.CDS.930, g.27477.CDS.4630, g.27477.CDS.2353, g.27477.CDS.5573, g.27477.CDS.1582, g.27477.CDS.1918, g.27477.CDS.1127, g.27477.CDS.347, g.27477.CDS.3100, g.27477.CDS.3030, g.27477.CDS.6208

Subsystem: Fructose and mannose metabolism